Organism: Chlorella sorokiniana. Proteins placed by automatic annotation (unreviewed entries).

Member: 3-oxo-5alpha-steroid 4-dehydrogenase (NADP(+)) (EC 1.3.1.22). Genes: C2E21_0944 (A0A2P6U315)
  a 3-oxo-5alpha-steroid + NADP(+) = a 3-oxo-Delta(4)-steroid + NADPH + H(+) [RHEA:54384]

Pathway: brassinosteroid biosynthesis (plant hormone biosynthesis) in Chlorella sorokiniana.
